One subsystem of Minicystis-rosea (paromita98/RECONSTRUCTION-OF-GENOME-SCALE-METABOLIC-MODEL), a genome-scale metabolic model of Minicystis rosea: 58 reactions and 24 genes.

1. Dodecanoyl-[acyl-carrier protein]:malonyl-CoA C-acyltransferase(decarboxylating, oxoacyl- and enoyl-reducing), EC 2.3.1.86
   H+ + NADH + (2E)-Dodecenoyl-[acp] → NAD + Dodecanoyl-ACP  (cytosol)
   Genes: NZ_CP016211_1_13304001_13305551 or NZ_CP016211_1_13551650_13550145 or NZ_CP016211_1_3178756_3177104 or NZ_CP016211_1_5282130_5280631 or NZ_CP016211_1_8035431_8036960 or NZ_CP016211_1_8438867_8440465 or NZ_CP016211_1_9373393_9375018

2. dodecanoyl-[acyl-carrier-protein]:malonyl-[acyl-carrier-protein] C-acyltransferase (decarboxylating), EC 2.3.1.86
   H+ + Dodecanoyl-ACP + Malonyl-acyl-carrierprotein- → CO2 + 3-oxotetradecanoyl-acp + ACP  (cytosol)
   Genes: NZ_CP016211_1_13304001_13305551 or NZ_CP016211_1_13551650_13550145 or NZ_CP016211_1_13983376_13982402 or NZ_CP016211_1_3178756_3177104 or NZ_CP016211_1_3443720_3442746 or NZ_CP016211_1_5282130_5280631 or NZ_CP016211_1_5654920_5653655 or NZ_CP016211_1_5961538_5960567 or NZ_CP016211_1_8035431_8036960 or NZ_CP016211_1_8438867_8440465 or NZ_CP016211_1_9373393_9375018

3. (3R)-3-Hydroxytetradecanoyl-[acyl-carrier-protein]:NADP+ oxidoreductase, EC 2.3.1.86
   NADP + HMA ⇌ H+ + NADPH + 3-oxotetradecanoyl-acp  (cytosol)
   Genes: NZ_CP016211_1_13304001_13305551 or NZ_CP016211_1_13551650_13550145 or NZ_CP016211_1_3178756_3177104 or NZ_CP016211_1_3427563_3426823 or NZ_CP016211_1_5282130_5280631 or NZ_CP016211_1_8035431_8036960 or NZ_CP016211_1_8438867_8440465 or NZ_CP016211_1_9373393_9375018

4. acetyl-CoA:[acyl-carrier-protein] S-acetyltransferase, EC 2.3.1.38
   Acetyl-CoA + ACP ⇌ CoA + Acetyl-ACP  (cytosol)
   Genes: (NZ_CP016211_1_11092982_11086092 or NZ_CP016211_1_3306683_3299469 or NZ_CP016211_1_3312991_3306824 or NZ_CP016211_1_3319440_3313033 or NZ_CP016211_1_3332032_3324326 or NZ_CP016211_1_3343126_3335324 or NZ_CP016211_1_3352576_3345668 or NZ_CP016211_1_946471_955791 or NZ_CP016211_1_958996_968469) and (NZ_CP016211_1_11097479_11094462 or NZ_CP016211_1_11100772_11097758 or NZ_CP016211_1_3324271_3321116)

5. Acyl-[acyl-carrier-protein]:malonyl-[acyl-carrier-protein] C-acyltransferase (decarboxylating), EC 2.3.1.86
   H+ + Malonyl-acyl-carrierprotein- + Acetyl-ACP → CO2 + Acetoacetyl-ACP + ACP  (cytosol)
   Genes: NZ_CP016211_1_13304001_13305551 or NZ_CP016211_1_13551650_13550145 or NZ_CP016211_1_13983376_13982402 or NZ_CP016211_1_3178756_3177104 or NZ_CP016211_1_3443720_3442746 or NZ_CP016211_1_5282130_5280631 or NZ_CP016211_1_5654920_5653655 or NZ_CP016211_1_5961538_5960567 or NZ_CP016211_1_8035431_8036960 or NZ_CP016211_1_8438867_8440465 or NZ_CP016211_1_9373393_9375018

6. (3R)-3-Hydroxybutanoyl-[acyl-carrier protein]:NADP+ oxidoreductase, EC 2.3.1.86
   NADP + (R)-3-Hydroxybutanoyl-[acyl-carrier protein] ⇌ H+ + NADPH + Acetoacetyl-ACP  (cytosol)
   Genes: NZ_CP016211_1_13304001_13305551 or NZ_CP016211_1_13551650_13550145 or NZ_CP016211_1_3178756_3177104 or NZ_CP016211_1_3427563_3426823 or NZ_CP016211_1_5282130_5280631 or NZ_CP016211_1_8035431_8036960 or NZ_CP016211_1_8438867_8440465 or NZ_CP016211_1_9373393_9375018

7. (3R)-3-Hydroxybutanoyl-[acyl-carrier-protein] hydro-lyase, EC 4.2.1.59, 4.2.1.58, 4.2.1.60, 4.2.1.61
   (R)-3-Hydroxybutanoyl-[acyl-carrier protein] → H2O + But-2-enoyl-[acyl-carrier protein]  (cytosol)

8. Butyryl-[acyl-carrier protein]:malonyl-CoA C-acyltransferase(decarboxylating, oxoacyl- and enoyl-reducing), EC 2.3.1.86
   H+ + NADH + But-2-enoyl-[acyl-carrier protein] → NAD + Butyryl-ACP  (cytosol)
   Genes: NZ_CP016211_1_13304001_13305551 or NZ_CP016211_1_13551650_13550145 or NZ_CP016211_1_3178756_3177104 or NZ_CP016211_1_5282130_5280631 or NZ_CP016211_1_8035431_8036960 or NZ_CP016211_1_8438867_8440465 or NZ_CP016211_1_9373393_9375018

9. butyryl-[acyl-carrier protein]:malonyl-[acyl-carrier-protein] C-acyltransferase (decarboxylating), EC 2.3.1.86
   H+ + Butyryl-ACP + Malonyl-acyl-carrierprotein- → CO2 + 3-Oxohexanoyl-[acp] + ACP  (cytosol)
   Genes: NZ_CP016211_1_13304001_13305551 or NZ_CP016211_1_13551650_13550145 or NZ_CP016211_1_13983376_13982402 or NZ_CP016211_1_3178756_3177104 or NZ_CP016211_1_3443720_3442746 or NZ_CP016211_1_5282130_5280631 or NZ_CP016211_1_5654920_5653655 or NZ_CP016211_1_5961538_5960567 or NZ_CP016211_1_8035431_8036960 or NZ_CP016211_1_8438867_8440465 or NZ_CP016211_1_9373393_9375018

10. (3R)-3-Hydroxyhexanoyl-[acyl-carrier-protein]:NADP+ oxidoreductase, EC 2.3.1.86
   NADP + D-3-Hydroxyhexanoyl-[acp] ⇌ H+ + NADPH + 3-Oxohexanoyl-[acp]  (cytosol)
   Genes: NZ_CP016211_1_13304001_13305551 or NZ_CP016211_1_13551650_13550145 or NZ_CP016211_1_3178756_3177104 or NZ_CP016211_1_3427563_3426823 or NZ_CP016211_1_5282130_5280631 or NZ_CP016211_1_8035431_8036960 or NZ_CP016211_1_8438867_8440465 or NZ_CP016211_1_9373393_9375018

11. 3-hydroxyacyl-[acyl-carrier-protein] dehydratase (n-C4:0), EC 4.2.1.59, 4.2.1.58, 4.2.1.60, 4.2.1.61
   (R)-3-Hydroxyacyl-[acyl-carrier protein] ⇌ H2O + But-2-enoyl-[acyl-carrier protein]  (cytosol)

12. (3R)-3-Hydroxybutanoyl-[acyl-carrier-protein] hydro-lyase, EC 2.3.1.86
   D-3-Hydroxyhexanoyl-[acp] ⇌ H2O + (2E)-Hexenoyl-[acp]  (cytosol)
   Genes: NZ_CP016211_1_13304001_13305551 or NZ_CP016211_1_13551650_13550145 or NZ_CP016211_1_3178756_3177104 or NZ_CP016211_1_5282130_5280631 or NZ_CP016211_1_8035431_8036960 or NZ_CP016211_1_8438867_8440465 or NZ_CP016211_1_9373393_9375018

13. Hexanoyl-[acyl-carrier protein]:malonyl-CoA C-acyltransferase(decarboxylating, oxoacyl- and enoyl-reducing), EC 2.3.1.86
   H+ + NADH + (2E)-Hexenoyl-[acp] → NAD + Hexanoyl-ACP  (cytosol)
   Genes: NZ_CP016211_1_13304001_13305551 or NZ_CP016211_1_13551650_13550145 or NZ_CP016211_1_3178756_3177104 or NZ_CP016211_1_5282130_5280631 or NZ_CP016211_1_8035431_8036960 or NZ_CP016211_1_8438867_8440465 or NZ_CP016211_1_9373393_9375018

14. hexanoyl-[acyl-carrier protein]:malonyl-[acyl-carrier-protein] C-acyltransferase (decarboxylating), EC 2.3.1.86
   H+ + Hexanoyl-ACP + Malonyl-acyl-carrierprotein- → CO2 + 3-oxooctanoyl-acp + ACP  (cytosol)
   Genes: NZ_CP016211_1_13304001_13305551 or NZ_CP016211_1_13551650_13550145 or NZ_CP016211_1_13983376_13982402 or NZ_CP016211_1_3178756_3177104 or NZ_CP016211_1_3443720_3442746 or NZ_CP016211_1_5282130_5280631 or NZ_CP016211_1_5654920_5653655 or NZ_CP016211_1_5961538_5960567 or NZ_CP016211_1_8035431_8036960 or NZ_CP016211_1_8438867_8440465 or NZ_CP016211_1_9373393_9375018

15. (3R)-3-Hydroxyoctanoyl-[acyl-carrier-protein]:NADP+ oxidoreductase, EC 2.3.1.86
   NADP + (R)-3-Hydroxyoctanoyl-[acyl-carrier protein] ⇌ H+ + NADPH + 3-oxooctanoyl-acp  (cytosol)
   Genes: NZ_CP016211_1_13304001_13305551 or NZ_CP016211_1_13551650_13550145 or NZ_CP016211_1_3178756_3177104 or NZ_CP016211_1_3427563_3426823 or NZ_CP016211_1_5282130_5280631 or NZ_CP016211_1_8035431_8036960 or NZ_CP016211_1_8438867_8440465 or NZ_CP016211_1_9373393_9375018

16. (3R)-3-Hydroxypalmitoyl-[acyl-carrier-protein] hydro-lyase, EC 2.3.1.86
   R-3-hydroxypalmitoyl-acyl-carrierprotein- ⇌ H2O + (2E)-Hexadecenoyl-[acp]  (cytosol)
   Genes: NZ_CP016211_1_13304001_13305551 or NZ_CP016211_1_13551650_13550145 or NZ_CP016211_1_3178756_3177104 or NZ_CP016211_1_5282130_5280631 or NZ_CP016211_1_8035431_8036960 or NZ_CP016211_1_8438867_8440465 or NZ_CP016211_1_9373393_9375018

17. Hexadecanoyl-[acyl-carrier protein]:malonyl-CoA C-acyltransferase(decarboxylating, oxoacyl- and enoyl-reducing), EC 2.3.1.86
   H+ + NADH + (2E)-Hexadecenoyl-[acp] → NAD + hexadecanoyl-acp  (cytosol)
   Genes: NZ_CP016211_1_13304001_13305551 or NZ_CP016211_1_13551650_13550145 or NZ_CP016211_1_3178756_3177104 or NZ_CP016211_1_5282130_5280631 or NZ_CP016211_1_8035431_8036960 or NZ_CP016211_1_8438867_8440465 or NZ_CP016211_1_9373393_9375018

18. trans hexadecenoyl-[acp] reductase, EC 1.3.1.9
   H+ + NADH + (2E)-Hexadecenoyl-[acp] → NAD + Palmitoyl-ACP  (cytosol)

19. 3-oxoacyl-[acyl-carrier-protein] synthase (n-C18:0), EC 2.3.1.179, 2.3.1.41
   H+ + Malonyl-acyl-carrierprotein- + Palmitoyl-ACP → CO2 + ACP + 3-Oxooctadecanoyl-[acyl-carrier protein]  (cytosol)
   Genes: NZ_CP016211_1_5654920_5653655

20. 3-oxoacyl-[acyl-carrier-protein] reductase (n-C18:0), EC 1.1.1.100
   H+ + NADPH + 3-Oxooctadecanoyl-[acyl-carrier protein] ⇌ NADP + R-3-Hydroxyoctadecanoyl-acyl-carrierprotein-  (cytosol)
   Genes: NZ_CP016211_1_3427563_3426823

21. 3-hydroxyacyl-[acyl-carrier-protein] dehydratase (n-C18:0), EC 4.2.1.59, 4.2.1.58, 4.2.1.60, 4.2.1.61
   R-3-Hydroxyoctadecanoyl-acyl-carrierprotein- → H2O + trans-octadec-2-enoyl-[acyl-carrier protein]  (cytosol)

22. (3R)-3-Hydroxybutanoyl-[acyl-carrier-protein] hydro-lyase, EC 2.3.1.86
   (R)-3-Hydroxyoctanoyl-[acyl-carrier protein] → H2O + (2E)-Octenoyl-[acp]  (cytosol)
   Genes: NZ_CP016211_1_13304001_13305551 or NZ_CP016211_1_13551650_13550145 or NZ_CP016211_1_3178756_3177104 or NZ_CP016211_1_5282130_5280631 or NZ_CP016211_1_8035431_8036960 or NZ_CP016211_1_8438867_8440465 or NZ_CP016211_1_9373393_9375018

23. Octanoyl-[acyl-carrier protein]:malonyl-CoA C-acyltransferase(decarboxylating, oxoacyl- and enoyl-reducing), EC 2.3.1.86
   H+ + NADH + (2E)-Octenoyl-[acp] → NAD + Octanoyl-ACP  (cytosol)
   Genes: NZ_CP016211_1_13304001_13305551 or NZ_CP016211_1_13551650_13550145 or NZ_CP016211_1_3178756_3177104 or NZ_CP016211_1_5282130_5280631 or NZ_CP016211_1_8035431_8036960 or NZ_CP016211_1_8438867_8440465 or NZ_CP016211_1_9373393_9375018

24. Octanoyl-[acyl-carrier protein]:malonyl-[acyl-carrier-protein] C-acyltransferase (decarboxylating), EC 2.3.1.86
   H+ + Octanoyl-ACP + Malonyl-acyl-carrierprotein- → CO2 + 3-oxodecanoyl-acp + ACP  (cytosol)
   Genes: NZ_CP016211_1_13304001_13305551 or NZ_CP016211_1_13551650_13550145 or NZ_CP016211_1_13983376_13982402 or NZ_CP016211_1_3178756_3177104 or NZ_CP016211_1_3443720_3442746 or NZ_CP016211_1_5282130_5280631 or NZ_CP016211_1_5654920_5653655 or NZ_CP016211_1_5961538_5960567 or NZ_CP016211_1_8035431_8036960 or NZ_CP016211_1_8438867_8440465 or NZ_CP016211_1_9373393_9375018

25. (3R)-3-Hydroxydecanoyl-[acyl-carrier-protein]:NADP+ oxidoreductase, EC 2.3.1.86
   H+ + NADPH + 3-oxodecanoyl-acp → NADP + (R)-3-Hydroxydecanoyl-[acyl-carrier protein]  (cytosol)
   Genes: NZ_CP016211_1_13304001_13305551 or NZ_CP016211_1_13551650_13550145 or NZ_CP016211_1_3178756_3177104 or NZ_CP016211_1_3427563_3426823 or NZ_CP016211_1_5282130_5280631 or NZ_CP016211_1_8035431_8036960 or NZ_CP016211_1_8438867_8440465 or NZ_CP016211_1_9373393_9375018

26. (3R)-3-Hydroxybutanoyl-[acyl-carrier-protein] hydro-lyase, EC 2.3.1.86
   (R)-3-Hydroxydecanoyl-[acyl-carrier protein] ⇌ H2O + (2E)-Decenoyl-[acp]  (cytosol)
   Genes: NZ_CP016211_1_13304001_13305551 or NZ_CP016211_1_13551650_13550145 or NZ_CP016211_1_3178756_3177104 or NZ_CP016211_1_5282130_5280631 or NZ_CP016211_1_8035431_8036960 or NZ_CP016211_1_8438867_8440465 or NZ_CP016211_1_9373393_9375018

27. Decanoyl-[acyl-carrier protein]:malonyl-CoA C-acyltransferase(decarboxylating, oxoacyl- and enoyl-reducing), EC 2.3.1.86
   H+ + NADH + (2E)-Decenoyl-[acp] → NAD + Decanoyl-ACP  (cytosol)
   Genes: NZ_CP016211_1_13304001_13305551 or NZ_CP016211_1_13551650_13550145 or NZ_CP016211_1_3178756_3177104 or NZ_CP016211_1_5282130_5280631 or NZ_CP016211_1_8035431_8036960 or NZ_CP016211_1_8438867_8440465 or NZ_CP016211_1_9373393_9375018

28. Decanoyl-[acyl-carrier protein]:malonyl-[acyl-carrier-protein] C-acyltransferase (decarboxylating), EC 2.3.1.86
   H+ + Decanoyl-ACP + Malonyl-acyl-carrierprotein- → CO2 + 3-oxododecanoyl-acp + ACP  (cytosol)
   Genes: NZ_CP016211_1_13304001_13305551 or NZ_CP016211_1_13551650_13550145 or NZ_CP016211_1_13983376_13982402 or NZ_CP016211_1_3178756_3177104 or NZ_CP016211_1_3443720_3442746 or NZ_CP016211_1_5282130_5280631 or NZ_CP016211_1_5654920_5653655 or NZ_CP016211_1_5961538_5960567 or NZ_CP016211_1_8035431_8036960 or NZ_CP016211_1_8438867_8440465 or NZ_CP016211_1_9373393_9375018

29. (3R)-3-Hydroxydodecanoyl-[acyl-carrier-protein]:NADP+ oxidoreductase, EC 2.3.1.86
   NADP + D-3-Hydroxydodecanoyl-[acp] ⇌ H+ + NADPH + 3-oxododecanoyl-acp  (cytosol)
   Genes: NZ_CP016211_1_13304001_13305551 or NZ_CP016211_1_13551650_13550145 or NZ_CP016211_1_3178756_3177104 or NZ_CP016211_1_3427563_3426823 or NZ_CP016211_1_5282130_5280631 or NZ_CP016211_1_8035431_8036960 or NZ_CP016211_1_8438867_8440465 or NZ_CP016211_1_9373393_9375018

30. (3R)-3-Hydroxypalmitoyl-[acyl-carrier-protein] hydro-lyase, EC 2.3.1.86
   HMA ⇌ H2O + (2E)-Tetradecenoyl-[acp]  (cytosol)
   Genes: NZ_CP016211_1_13304001_13305551 or NZ_CP016211_1_13551650_13550145 or NZ_CP016211_1_3178756_3177104 or NZ_CP016211_1_5282130_5280631 or NZ_CP016211_1_8035431_8036960 or NZ_CP016211_1_8438867_8440465 or NZ_CP016211_1_9373393_9375018

31. Tetradecanoyl-[acyl-carrier protein]:malonyl-CoA C-acyltransferase(decarboxylating, oxoacyl- and enoyl-reducing), EC 2.3.1.86
   H+ + NADH + (2E)-Tetradecenoyl-[acp] → NAD + Myristoyl-ACP  (cytosol)
   Genes: NZ_CP016211_1_13304001_13305551 or NZ_CP016211_1_13551650_13550145 or NZ_CP016211_1_3178756_3177104 or NZ_CP016211_1_5282130_5280631 or NZ_CP016211_1_8035431_8036960 or NZ_CP016211_1_8438867_8440465 or NZ_CP016211_1_9373393_9375018

32. Tetradecanoyl-[acyl-carrier protein]:malonyl-[acyl-carrier-protein] C-acyltransferase (decarboxylating), EC 2.3.1.86
   H+ + Myristoyl-ACP + Malonyl-acyl-carrierprotein- → CO2 + 3-oxohexadecanoyl-acp + ACP  (cytosol)
   Genes: NZ_CP016211_1_13304001_13305551 or NZ_CP016211_1_13551650_13550145 or NZ_CP016211_1_13983376_13982402 or NZ_CP016211_1_3178756_3177104 or NZ_CP016211_1_3443720_3442746 or NZ_CP016211_1_5282130_5280631 or NZ_CP016211_1_5654920_5653655 or NZ_CP016211_1_5961538_5960567 or NZ_CP016211_1_8035431_8036960 or NZ_CP016211_1_8438867_8440465 or NZ_CP016211_1_9373393_9375018

33. (3R)-3-Hydroxypalmitoyl-[acyl-carrier-protein]:NADP+ oxidoreductase, EC 2.3.1.86
   NADP + R-3-hydroxypalmitoyl-acyl-carrierprotein- ⇌ H+ + NADPH + 3-oxohexadecanoyl-acp  (cytosol)
   Genes: NZ_CP016211_1_13304001_13305551 or NZ_CP016211_1_13551650_13550145 or NZ_CP016211_1_3178756_3177104 or NZ_CP016211_1_3427563_3426823 or NZ_CP016211_1_5282130_5280631 or NZ_CP016211_1_8035431_8036960 or NZ_CP016211_1_8438867_8440465 or NZ_CP016211_1_9373393_9375018

34. acyl-[acyl-carrier-protein]:NAD+ oxidoreductase, EC 1.3.1.9
   H+ + NADH + trans-2,3-Dehydroacyl-[acyl-carrier protein] → NAD + Acyl-[acyl-carrier protein]  (cytosol)

35. (3R)-3-Hydroxypalmitoyl-[acyl-carrier protein] hydro-lyase, EC 4.2.1.59, 4.2.1.58, 4.2.1.60, 4.2.1.61
   R-3-hydroxypalmitoyl-acyl-carrierprotein- ⇌ H2O + 2-Hexadecenoyl-[acyl-carrier protein]  (cytosol)

36. rxn07579, EC 1.3.1.9
   H+ + NADH + (2E)-Octadecenoyl-[acp] → NAD + Stearoyl-[acyl-carrier protein]  (cytosol)

37. 3-oxoacyl-[acyl-carrier-protein] synthase (n-C12:1), EC 2.3.1.179, 2.3.1.41
   H+ + Malonyl-acyl-carrierprotein- + cis-dec-3-enoyl-[acyl-carrier protein] → CO2 + ACP + 3-oxo-cis-dodec-5-enoyl-[acyl-carrier protein]  (cytosol)
   Genes: NZ_CP016211_1_5654920_5653655

38. 3-oxoacyl-[acyl-carrier-protein] reductase (n-C12:1), EC 1.1.1.100
   H+ + NADPH + 3-oxo-cis-dodec-5-enoyl-[acyl-carrier protein] ⇌ NADP + (R)-3-hydroxy-cis-dodec-5-enoyl-[acyl-carrier protein]  (cytosol)
   Genes: NZ_CP016211_1_3427563_3426823

39. 3-hydroxyacyl-[acyl-carrier-protein] dehydratase (n-C12:1), EC 4.2.1.59, 4.2.1.58, 4.2.1.60, 4.2.1.61
   (R)-3-hydroxy-cis-dodec-5-enoyl-[acyl-carrier protein] → H2O + trans-3-cis-5-dodecenoyl-[acyl-carrier protein]  (cytosol)

40. enoyl-[acyl-carrier-protein] reductase (NADH) (n-C12:1), EC 1.3.1.9
   H+ + NADH + trans-3-cis-5-dodecenoyl-[acyl-carrier protein] ⇌ NAD + cis-dodec-5-enoyl-[acyl-carrier protein]  (cytosol)

41. 3-oxoacyl-[acyl-carrier-protein] synthase (n-C14:1), EC 2.3.1.179, 2.3.1.41
   H+ + Malonyl-acyl-carrierprotein- + cis-dodec-5-enoyl-[acyl-carrier protein] → CO2 + ACP + 3-oxo-cis-myristol-7-eoyl-[acyl-carrier protein]  (cytosol)
   Genes: NZ_CP016211_1_5654920_5653655

42. 3-oxoacyl-[acyl-carrier-protein] reductase (n-C14:1), EC 1.1.1.100
   H+ + NADPH + 3-oxo-cis-myristol-7-eoyl-[acyl-carrier protein] ⇌ NADP + (R)-3-hydroxy-cis-myristol-7-eoyl-[acyl-carrier protein]  (cytosol)
   Genes: NZ_CP016211_1_3427563_3426823

43. 3-hydroxyacyl-[acyl-carrier-protein] dehydratase (n-C14:1), EC 4.2.1.59, 4.2.1.58, 4.2.1.60, 4.2.1.61
   (R)-3-hydroxy-cis-myristol-7-eoyl-[acyl-carrier protein] → H2O + trans-3-cis-7-myristoleoyl-[acyl-carrier protein]  (cytosol)

44. enoyl-[acyl-carrier-protein] reductase (NADH) (n-C14:1), EC 1.3.1.9
   H+ + NADH + trans-3-cis-7-myristoleoyl-[acyl-carrier protein] ⇌ NAD + Tetradecenoyl-ACP  (cytosol)

45. 3-oxoacyl-[acyl-carrier-protein] synthase (n-C16:1), EC 2.3.1.179, 2.3.1.41
   H+ + Malonyl-acyl-carrierprotein- + Tetradecenoyl-ACP → CO2 + ACP + 3-oxo-cis-palm-9-eoyl-[acyl-carrier protein]  (cytosol)
   Genes: NZ_CP016211_1_5654920_5653655

46. 3-oxoacyl-[acyl-carrier-protein] reductase (n-C16:1), EC 1.1.1.100
   H+ + NADPH + 3-oxo-cis-palm-9-eoyl-[acyl-carrier protein] ⇌ NADP + (R)-3-hydroxy-cis-palm-9-eoyl-[acyl-carrier protein]  (cytosol)
   Genes: NZ_CP016211_1_3427563_3426823

47. 3-hydroxyacyl-[acyl-carrier-protein] dehydratase (n-C16:1), EC 4.2.1.59, 4.2.1.58, 4.2.1.60, 4.2.1.61
   (R)-3-hydroxy-cis-palm-9-eoyl-[acyl-carrier protein] → H2O + trans-3-cis-9-palmitoleoyl-[acyl-carrier protein]  (cytosol)

48. enoyl-[acyl-carrier-protein] reductase (NADH) (n-C16:1), EC 1.3.1.9
   H+ + NADH + trans-3-cis-9-palmitoleoyl-[acyl-carrier protein] ⇌ NAD + Hexadecenoyl-ACP  (cytosol)

49. 3-oxoacyl-[acyl-carrier-protein] synthase (n-C18:1), EC 2.3.1.179, 2.3.1.41
   H+ + Malonyl-acyl-carrierprotein- + Hexadecenoyl-ACP → CO2 + ACP + 3-oxo-cis-vacc-11-enoyl-[acyl-carrier protein]  (cytosol)
   Genes: NZ_CP016211_1_5654920_5653655

50. 3-oxoacyl-[acyl-carrier-protein] reductase (n-C18:1), EC 1.1.1.100
   H+ + NADPH + 3-oxo-cis-vacc-11-enoyl-[acyl-carrier protein] ⇌ NADP + (R)-3-hydroxy-cis-vacc-11-enoyl-[acyl-carrier protein]  (cytosol)
   Genes: NZ_CP016211_1_3427563_3426823

51. 3-hydroxyacyl-[acyl-carrier-protein] dehydratase (n-C18:1), EC 4.2.1.59, 4.2.1.58, 4.2.1.60, 4.2.1.61
   (R)-3-hydroxy-cis-vacc-11-enoyl-[acyl-carrier protein] → H2O + trans-3-cis-11-vacceoyl-[acyl-carrier protein]  (cytosol)

52. enoyl-[acyl-carrier-protein] reductase (NADH) (n-C18:1), EC 1.3.1.9
   H+ + NADH + trans-3-cis-11-vacceoyl-[acyl-carrier protein] ⇌ NAD + Octadecenoyl-ACP  (cytosol)

53. beta-ketoacyl-ACP synthase (2), EC 2.3.1.180
   H+ + Acetyl-CoA + Malonyl-acyl-carrierprotein- → CO2 + CoA + Acetoacetyl-ACP  (cytosol)
   Genes: NZ_CP016211_1_13983376_13982402 or NZ_CP016211_1_3443720_3442746 or NZ_CP016211_1_5961538_5960567

54. b-ketoacyl synthetase (Iso-C14:0), EC 2.3.1.179, 2.3.1.41
   12 H+ + 8 NADPH + 4 Malonyl-acyl-carrierprotein- + Iso-C6:0 ACP → 4 CO2 + 4 H2O + 8 NADP + 4 ACP + Iso-C14:0 ACP  (cytosol)
   Genes: NZ_CP016211_1_5654920_5653655

55. b-ketoacyl synthetase (Iso-C15:0), EC 2.3.1.179, 2.3.1.41
   12 H+ + 8 NADPH + 4 Malonyl-acyl-carrierprotein- + Iso-C7:0 ACP → 4 CO2 + 4 H2O + 8 NADP + 4 ACP + iso-C15:0 ACP  (cytosol)
   Genes: NZ_CP016211_1_5654920_5653655

56. b-ketoacyl synthetase (C15:0), EC 2.3.1.179, 2.3.1.41
   15 H+ + 10 NADPH + 5 Malonyl-acyl-carrierprotein- + Fatty Acid (n-C5:0 ACP) → 5 CO2 + 5 H2O + 10 NADP + 5 ACP + pentadecanoyl-ACP (n-C15:0ACP)  (cytosol)
   Genes: NZ_CP016211_1_5654920_5653655

57. b-ketoacyl synthetase (Iso-C16:0), EC 2.3.1.179, 2.3.1.41
   15 H+ + 10 NADPH + 5 Malonyl-acyl-carrierprotein- + Iso-C6:0 ACP → 5 CO2 + 5 H2O + 10 NADP + 5 ACP + Iso-C16:0 ACP  (cytosol)
   Genes: NZ_CP016211_1_5654920_5653655

58. b-ketoacyl synthetase (C17:0), EC 2.3.1.179, 2.3.1.41
   18 H+ + 12 NADPH + 6 Malonyl-acyl-carrierprotein- + Fatty Acid (n-C5:0 ACP) → 6 CO2 + 6 H2O + 12 NADP + 6 ACP + heptadecanoyl-ACP (n-C17:0ACP)  (cytosol)
   Genes: NZ_CP016211_1_5654920_5653655

Genes: NZ_CP016211_1_13304001_13305551, NZ_CP016211_1_13551650_13550145, NZ_CP016211_1_3178756_3177104, NZ_CP016211_1_5282130_5280631, NZ_CP016211_1_8035431_8036960, NZ_CP016211_1_8438867_8440465, NZ_CP016211_1_9373393_9375018, NZ_CP016211_1_3427563_3426823, NZ_CP016211_1_13983376_13982402, NZ_CP016211_1_3443720_3442746, NZ_CP016211_1_5654920_5653655, NZ_CP016211_1_5961538_5960567, NZ_CP016211_1_11092982_11086092, NZ_CP016211_1_3306683_3299469, NZ_CP016211_1_3312991_3306824, NZ_CP016211_1_3319440_3313033, NZ_CP016211_1_3332032_3324326, NZ_CP016211_1_3343126_3335324, NZ_CP016211_1_3352576_3345668, NZ_CP016211_1_946471_955791, NZ_CP016211_1_958996_968469, NZ_CP016211_1_11097479_11094462, NZ_CP016211_1_11100772_11097758, NZ_CP016211_1_3324271_3321116

Subsystem: streptorubin B biosynthesis